Anaplerotic Reactions in Haematospirillum jordaniae H5569
Subsystem of EMBL GEMs Haematospirillum jordaniae H5569, a genome-scale metabolic model of Haematospirillum jordaniae H5569. It holds 3 reactions and 5 genes.
The model file names no subsystems; reactions are grouped by the subsystem or pathway that their identifiers have in BiGG, VMH, KEGG or MetaCyc, so a group may be only a fragment of its pathway.

reaction | equation | compartment | EC | gene rule | PMID
ME2: Malic enzyme (NADP) | L-Malate + Nicotinamide adenine dinucleotide phosphate => CO2 + Nicotinamide adenine dinucleotide phosphate - reduced + Pyruvate | cytosol | 1.1.1.40 | AY555_RS04235 or AY555_RS08995 | -
PPA: Inorganic diphosphatase | H2O + Diphosphate => H+ + 2 Phosphate | cytosol | 3.6.1.1 | ppa or surE or AY555_RS06290 | -
PPA2: Inorganic triphosphatase | H2O + Inorganic triphosphate => H+ + Phosphate + Diphosphate | cytosol | 3.6.1.25 | surE or AY555_RS06290 | -

Genes: AY555_RS04235, AY555_RS08995, ppa, surE, AY555_RS06290